Organism: Rattus norvegicus

## Function
Cytokine. Inhibits inflammatory cytokine production. Synergizes with IL2 in regulating interferon-gamma synthesis. May be critical in regulating inflammatory and immune responses. Positively regulates IL31RA expression in macrophages.

Enzyme or complex: Interleukin-13 (Il13, UniProt P42203)